C5-Branched dibasic acid metabolism - Trichothermofontia sichuanensis
KEGG pathway tsz00660
Organism: Trichothermofontia sichuanensis (Prokaryotes > Bacteria > Cyanobacteriota > Trichothermofontia)
Genes are placed on KEGG's reference pathway by orthology. The organism may not use every step.
Class: Metabolism > Carbohydrate metabolism

## Isoleucine biosynthesis, pyruvate => 2-oxobutanoate (module M00535, partly present)
(1) Pyruvate => (R)-2-Methylmalate. Reaction R07399. No gene is listed for this step.
(2) (R)-2-Methylmalate <=> 2-Methylmaleate. (R)-2-Methylmalate <=> 2-Methylmaleate + H2O (R03896, EC 4.2.1.35). Catalysed by 3-isopropylmalate/(R)-2-methylmalate dehydratase large subunit: leuC (OOK60_15170); 3-isopropylmalate/(R)-2-methylmalate dehydratase small subunit: leuD (OOK60_02005).
(3) 2-Methylmaleate <=> D-erythro-3-Methylmalate. 2-Methylmaleate + H2O <=> D-erythro-3-Methylmalate (R03898, EC 4.2.1.35). Catalysed by 3-isopropylmalate/(R)-2-methylmalate dehydratase large subunit: leuC; 3-isopropylmalate/(R)-2-methylmalate dehydratase small subunit: leuD.
(4) D-erythro-3-Methylmalate <=> 2-Oxobutanoate. 2-Oxobutanoate + CO2 + NADH + H+ <=> D-erythro-3-Methylmalate + NAD+ (R00994, EC 1.1.1.85). Catalysed by 3-isopropylmalate dehydrogenase: leuB (OOK60_16815).

## Further reactions
* Pyruvate => (S)-2-Acetolactate. (S)-2-Acetolactate + CO2 <=> 2 Pyruvate (R00226, EC 2.2.1.6). Catalysed by acetolactate synthase I/II/III large subunit: OOK60_00940, ilvB (OOK60_15670); acetolactate synthase I/III small subunit: ilvN (OOK60_10765).
* Itaconate <=> Itaconyl-CoA. ATP + Itaconate + CoA <=> ADP + Orthophosphate + Itaconyl-CoA (R02404, EC 6.2.1.5). Catalysed by succinyl-CoA synthetase alpha subunit: OOK60_05120; succinyl-CoA synthetase beta subunit: OOK60_05115.
